Type III secretion system in Acidithiobacillus ferrooxidans ATCC 23270

Genome GCF_000021485.1 (Other_Proteobacteria); 2 of 37 orthologous groups present.

- MltE, Lytic murein transglycosylase or regulatory protein (may contain LysM/invasin domain), includes type III secretion system proteins IagB/IpgF/YsaH (COG0741): AFE_RS00895 (WP_012536010.1, 216 aa), AFE_RS01985 (WP_012536127.1, 612 aa), AFE_RS04415 (WP_012536452.1, 658 aa), AFE_RS15235 (WP_012606718.1, 209 aa)
- SctG, Type III secretion system pilotin YscW/InvH/MxiM, SctG/YbaY family (COG3126): AFE_RS00555 (WP_012535796.1, 478 aa)
Not found in this genome: FlgN (COG3418), LcrH (COG6021), LcrQ (COG6030), SctA (COG6009), SctB (COG6010), SctD (COG6011), SctE (COG5613), SctF (COG6012), SctI (COG6013), SctJ (COG4669), SctK (COG6014), SctL (COG1317), SctN (COG1157), SctO (COG6015), SctP (COG6016), SctQ (COG1886), SctR (COG4790), SctS (COG4794), SctT (COG4791), SctU (COG4792), SctV (COG4789), SctW (COG6017), SycN (COG6023), TyeA (COG6024), YlqH (COG2257), YopE (COG6025), YopH (COG5599), YopM (COG4886), YopP (COG6026), YopR (COG6028), YopT (COG6029), YscB (COG6020), YscE (COG6019), YscG (COG6018), YscX (COG6022)
